Protein homeostasis > ubiquitin-proteasome system > ubiquitin-fold protein conjugation > SUMO conjugation (sumoylation)
Panicum hallii, MapMan bin assignment (PLAZA 5.0)

Identifier: 19.2.2.2
Parent bin: Protein homeostasis > ubiquitin-proteasome system > ubiquitin-fold protein conjugation
Child terms with annotated genes: Protein homeostasis > ubiquitin-proteasome system > ubiquitin-fold protein conjugation > SUMO conjugation (sumoylation) > ubiquitin-fold protein (SUMO) (8); Protein homeostasis > ubiquitin-proteasome system > ubiquitin-fold protein conjugation > SUMO conjugation (sumoylation) > SUMO activating E1 heterodimer (2); Protein homeostasis > ubiquitin-proteasome system > ubiquitin-fold protein conjugation > SUMO conjugation (sumoylation) > SUMO conjugation E2 enzyme (SCE1) (4); Protein homeostasis > ubiquitin-proteasome system > ubiquitin-fold protein conjugation > SUMO conjugation (sumoylation) > SUMO E3 ligase activities (3); Protein homeostasis > ubiquitin-proteasome system > ubiquitin-fold protein conjugation > SUMO conjugation (sumoylation) > SUMO chain-forming-ligase E4 enzyme (PIAL) (1)

Protein homeostasis > ubiquitin-proteasome system > ubiquitin-fold protein conjugation > SUMO conjugation (sumoylation) > ubiquitin-fold protein (SUMO) (8):
Pahal.2G421600, Pahal.2G422100, Pahal.2G422200, Pahal.2G422300, Pahal.3G227900, Pahal.5G042800, Pahal.5G087600, Pahal.5G250600

Protein homeostasis > ubiquitin-proteasome system > ubiquitin-fold protein conjugation > SUMO conjugation (sumoylation) > SUMO activating E1 heterodimer (2):
Pahal.2G430300, Pahal.8G163000

Protein homeostasis > ubiquitin-proteasome system > ubiquitin-fold protein conjugation > SUMO conjugation (sumoylation) > SUMO conjugation E2 enzyme (SCE1) (4):
Pahal.7G264200, Pahal.7G264300, Pahal.9G403000, Pahal.9G626600

Protein homeostasis > ubiquitin-proteasome system > ubiquitin-fold protein conjugation > SUMO conjugation (sumoylation) > SUMO E3 ligase activities (3):
- Pahal.3G102000
- Pahal.3G102100
- Pahal.3G181100

Protein homeostasis > ubiquitin-proteasome system > ubiquitin-fold protein conjugation > SUMO conjugation (sumoylation) > SUMO chain-forming-ligase E4 enzyme (PIAL) (1):
Pahal.4G314800
